Metabolism and regulation

Organism: Panicum hallii var. hallii ("HAL2")
Source: Plant Reactome R-PHH-2744345; GO: metabolic process (GO:0008152)

Inferred computationally, by protein orthology, from the curated rice pathway; names of forms and residue numbers follow that pathway's proteins.

Sub-pathways:
- Generation of precursor metabolites and energy
- Amino acid metabolism
- Amine and polyamine biosynthesis
- Carbohydrate metabolism
- Cofactor biosyntheses
- Detoxification
- Hormone signaling, transport, and metabolism
- Secondary metabolism
- Fatty acid and lipid metabolism
- Inorganic nutrients metabolism
- Nucleotide metabolism
- Photorespiration

Participating genes (sub-pathways included) (1056): GQ55_1G000600, GQ55_1G001400, GQ55_1G004000, GQ55_1G005100, GQ55_1G007300, GQ55_1G013300, GQ55_1G014200, GQ55_1G014400, GQ55_1G020000, GQ55_1G022200, GQ55_1G025500, GQ55_1G028300, GQ55_1G032600, GQ55_1G034500, GQ55_1G036300, GQ55_1G047500, GQ55_1G048800, GQ55_1G049600, GQ55_1G050200, GQ55_1G050700, GQ55_1G051500, GQ55_1G052700, GQ55_1G052800, GQ55_1G053200, GQ55_1G056900, GQ55_1G057100, GQ55_1G058800, GQ55_1G060100, GQ55_1G060600, GQ55_1G062600, GQ55_1G064400, GQ55_1G066200, GQ55_1G069400, GQ55_1G070000, GQ55_1G071700, GQ55_1G077300, GQ55_1G079500, GQ55_1G084600, GQ55_1G089300, GQ55_1G089800, GQ55_1G092800, GQ55_1G097600, GQ55_1G101800, GQ55_1G102700, GQ55_1G106400, GQ55_1G106500, GQ55_1G110000, GQ55_1G121200, GQ55_1G136600, GQ55_1G138300, GQ55_1G139900, GQ55_1G146300, GQ55_1G146500, GQ55_1G157500, GQ55_1G163900, GQ55_1G169100, GQ55_1G170400, GQ55_1G171400, GQ55_1G179100, GQ55_1G209900, GQ55_1G236800, GQ55_1G243900, GQ55_1G247900, GQ55_1G248400, GQ55_1G250300, GQ55_1G250600, GQ55_1G255100, GQ55_1G256300, GQ55_1G259300, GQ55_1G264300, GQ55_1G267300, GQ55_1G270000, GQ55_1G271300, GQ55_1G271500, GQ55_1G271900, GQ55_1G272200, GQ55_1G275200, GQ55_1G276700, GQ55_1G278000, GQ55_1G284900, GQ55_1G288400, GQ55_1G290500, GQ55_1G292600, GQ55_1G293700, GQ55_1G294300, GQ55_1G295000, GQ55_1G295300, GQ55_1G297300, GQ55_1G304900, GQ55_1G306700, GQ55_1G306800, GQ55_1G307000, GQ55_1G307100, GQ55_1G307200, GQ55_1G308900, GQ55_1G312300, GQ55_1G312400, GQ55_1G320700, GQ55_1G323800, GQ55_1G324500, GQ55_1G325300, GQ55_1G326000, GQ55_1G330900, GQ55_1G340400, GQ55_1G343600, GQ55_1G344900, GQ55_1G345400, GQ55_1G347600, GQ55_1G351300, GQ55_1G351800, GQ55_1G354500, GQ55_1G354600, GQ55_1G355400, GQ55_1G356400, GQ55_1G357900, GQ55_1G358600, GQ55_1G359400, GQ55_1G363600, GQ55_1G364500, GQ55_1G365600, GQ55_1G369000, GQ55_1G371500, GQ55_1G372700, GQ55_1G373600, GQ55_1G373700, GQ55_1G373800, GQ55_1G374600, GQ55_1G379800, GQ55_1G380900, GQ55_1G385200, GQ55_1G387100, GQ55_1G388900, GQ55_1G394500, GQ55_1G397100, GQ55_1G400500, GQ55_1G400600, GQ55_1G405400, GQ55_1G414600, GQ55_1G414800, GQ55_1G418200, GQ55_1G418600, GQ55_1G421200, GQ55_1G422400, GQ55_1G423600, GQ55_1G427800, GQ55_1G433000, GQ55_1G435500, GQ55_1G438100, GQ55_1G439800, GQ55_1G447600, GQ55_1G450500, GQ55_1G450600, GQ55_1G450700, GQ55_1G452100, GQ55_2G002800, GQ55_2G005900, GQ55_2G013000, GQ55_2G013100, GQ55_2G022100, GQ55_2G023000, GQ55_2G026800, GQ55_2G028000, GQ55_2G031800, GQ55_2G032200, GQ55_2G037000, GQ55_2G041500, GQ55_2G048600, GQ55_2G055900, GQ55_2G056000, GQ55_2G056700, GQ55_2G064600, GQ55_2G065300, GQ55_2G067500, GQ55_2G069200, GQ55_2G069600, GQ55_2G075400, GQ55_2G075700, GQ55_2G076800, GQ55_2G076900, GQ55_2G077300, GQ55_2G077600, GQ55_2G082500, GQ55_2G089200, GQ55_2G089400, GQ55_2G094000, GQ55_2G094400, GQ55_2G094700, GQ55_2G098300, GQ55_2G098600, GQ55_2G099200, GQ55_2G100200, GQ55_2G101600, GQ55_2G112200, GQ55_2G120700, GQ55_2G121900, GQ55_2G122000, GQ55_2G132400, GQ55_2G147900, GQ55_2G148800, GQ55_2G164300, GQ55_2G200100, GQ55_2G204000, GQ55_2G206500, GQ55_2G206800, GQ55_2G208400, GQ55_2G211000, GQ55_2G219200, GQ55_2G220900, GQ55_2G226100, GQ55_2G231900, GQ55_2G232000, GQ55_2G237400, GQ55_2G237600, GQ55_2G239800, GQ55_2G242100, GQ55_2G246200, GQ55_2G247300, GQ55_2G250000, GQ55_2G257000, GQ55_2G257100, GQ55_2G258700, GQ55_2G259500, GQ55_2G260800, GQ55_2G266700, GQ55_2G266900, GQ55_2G267500, GQ55_2G269100, GQ55_2G270800, GQ55_2G274400, GQ55_2G275100, GQ55_2G275600, GQ55_2G275700, GQ55_2G276600, GQ55_2G279300, GQ55_2G279900, GQ55_2G283900, GQ55_2G284800, GQ55_2G291100, GQ55_2G298800, GQ55_2G301200, GQ55_2G301800, GQ55_2G303000, GQ55_2G304300, GQ55_2G310900, GQ55_2G313000, GQ55_2G313300, GQ55_2G319600, GQ55_2G323700, GQ55_2G324500, GQ55_2G326000, GQ55_2G329100, GQ55_2G333900, GQ55_2G335500, GQ55_2G337600, GQ55_2G340900, GQ55_2G341200, GQ55_2G348600, GQ55_2G348800, GQ55_2G349500, GQ55_2G350500, GQ55_2G355200, GQ55_2G363200, GQ55_2G369100, GQ55_2G369700, GQ55_2G381300, GQ55_2G384300, GQ55_2G389900, GQ55_2G390000, GQ55_2G397000, GQ55_2G405800, GQ55_2G406000, GQ55_2G411100, GQ55_2G412300, GQ55_2G420600, GQ55_2G421100, GQ55_2G426600, GQ55_2G428200, GQ55_2G432000, GQ55_2G432700, GQ55_2G433500, GQ55_2G434100, GQ55_2G434700, GQ55_2G438000, GQ55_2G442400, GQ55_2G451000, GQ55_2G462300, GQ55_2G464300, GQ55_2G472200, GQ55_2G474300, GQ55_2G479400, GQ55_2G480500, GQ55_2G482000, GQ55_2G482900, GQ55_2G484100, GQ55_2G485300, GQ55_2G486800, GQ55_2G487500, GQ55_3G002400, GQ55_3G002500, GQ55_3G003200, GQ55_3G016100, GQ55_3G018500, GQ55_3G019700, GQ55_3G020600, GQ55_3G022100, GQ55_3G023000, GQ55_3G023800, GQ55_3G023900, GQ55_3G024600, GQ55_3G028600, GQ55_3G030100, GQ55_3G030300, GQ55_3G041300, GQ55_3G042200, GQ55_3G047000, GQ55_3G048600, GQ55_3G048900, GQ55_3G049400, GQ55_3G052100, GQ55_3G056500, GQ55_3G056600, GQ55_3G057000, GQ55_3G061600, GQ55_3G062300, GQ55_3G070600, GQ55_3G080400, GQ55_3G095000, GQ55_3G095800, GQ55_3G097200, GQ55_3G099500, GQ55_3G099600, GQ55_3G103700, GQ55_3G109800, GQ55_3G113500, GQ55_3G126100, GQ55_3G127800, GQ55_3G128500, GQ55_3G134000, GQ55_3G137200, GQ55_3G146300, GQ55_3G152700, GQ55_3G155300, GQ55_3G156400, GQ55_3G159800, GQ55_3G162000, GQ55_3G162100, GQ55_3G162800, GQ55_3G171100, GQ55_3G172100, GQ55_3G173700, GQ55_3G173800, GQ55_3G174300, GQ55_3G177100, GQ55_3G177600, GQ55_3G181800, GQ55_3G182700, GQ55_3G188800, GQ55_3G189200, GQ55_3G190200, GQ55_3G191400, GQ55_3G191500, GQ55_3G194900, GQ55_3G197700, GQ55_3G200900, GQ55_3G201900, GQ55_3G203800, GQ55_3G207500, GQ55_3G213400, GQ55_3G219100, GQ55_3G220300, GQ55_3G220600, GQ55_3G222100, GQ55_3G231900, GQ55_3G235100, GQ55_3G241800, GQ55_3G245500, GQ55_3G246100, GQ55_3G248500, GQ55_3G250600, GQ55_3G259000, GQ55_3G268900, GQ55_3G269900, GQ55_3G272900, GQ55_3G274200, GQ55_3G278100, GQ55_3G281700, GQ55_3G292200, GQ55_3G298400, GQ55_3G298600, GQ55_3G298700, GQ55_3G324500, GQ55_3G326800, GQ55_3G327800, GQ55_3G331700, GQ55_3G344600, GQ55_3G378000, GQ55_3G380700, GQ55_3G382100, GQ55_3G383900, GQ55_3G396300, GQ55_3G405600, GQ55_3G407000, GQ55_3G412800, GQ55_3G421400, GQ55_3G423200, GQ55_3G427700, GQ55_3G428800, GQ55_3G432200, GQ55_3G441300, GQ55_3G453500, GQ55_3G459100, GQ55_3G460600, GQ55_3G463000, GQ55_3G463500, GQ55_3G466200, GQ55_3G466900, GQ55_3G468200, GQ55_3G470700, GQ55_3G471900, GQ55_3G474300, GQ55_3G477300, GQ55_3G478100, GQ55_3G479600, GQ55_3G482400, GQ55_3G488600, GQ55_4G004600, GQ55_4G004900, GQ55_4G005200, GQ55_4G007800, GQ55_4G021500, GQ55_4G021700, GQ55_4G024000, GQ55_4G025400, GQ55_4G031300, GQ55_4G032200, GQ55_4G034300, GQ55_4G038200, GQ55_4G045900, GQ55_4G046300, GQ55_4G053100, GQ55_4G053800, GQ55_4G054900, GQ55_4G055700, GQ55_4G059600, GQ55_4G060300, GQ55_4G064700, GQ55_4G067900, GQ55_4G077800, GQ55_4G082700, GQ55_4G087700, GQ55_4G090100, GQ55_4G100700, GQ55_4G103600, GQ55_4G106600, GQ55_4G111300, GQ55_4G115500, GQ55_4G117900, GQ55_4G129200, GQ55_4G135900, GQ55_4G149700, GQ55_4G152100, GQ55_4G157900, GQ55_4G167700, GQ55_4G176800, GQ55_4G179500, GQ55_4G194400, GQ55_4G206700, GQ55_4G209000, GQ55_4G227700, GQ55_4G249700, GQ55_4G250000, GQ55_4G252900, GQ55_4G255200, GQ55_4G255600, GQ55_4G259300, GQ55_4G262900, GQ55_4G275200, GQ55_4G276200, GQ55_4G278500, GQ55_4G279700, GQ55_4G292900, GQ55_4G295500, GQ55_4G303300, GQ55_4G307200, GQ55_4G308400, GQ55_4G312300, GQ55_4G313300, GQ55_4G320500, GQ55_4G320800, GQ55_4G325400, GQ55_4G326300, GQ55_4G330100, GQ55_4G342500, GQ55_4G345600, GQ55_4G348900, GQ55_4G349600, GQ55_4G351200, GQ55_4G355600, GQ55_4G359800, GQ55_4G363500, GQ55_4G364300, GQ55_4G368800, GQ55_4G370200, GQ55_5G003500, GQ55_5G004400, GQ55_5G010000, GQ55_5G011000, GQ55_5G011500, GQ55_5G020100, GQ55_5G022800, GQ55_5G023100, GQ55_5G031200, GQ55_5G031900, GQ55_5G032100, GQ55_5G041200, GQ55_5G050600, GQ55_5G064900, GQ55_5G073800, GQ55_5G080300, GQ55_5G083700, GQ55_5G088400, GQ55_5G089200, GQ55_5G089800, GQ55_5G093300, GQ55_5G094200, GQ55_5G096300, GQ55_5G108900, GQ55_5G113100, GQ55_5G114200, GQ55_5G115500, GQ55_5G120900, GQ55_5G121000, GQ55_5G124000, GQ55_5G124100, GQ55_5G124400, GQ55_5G124800, GQ55_5G128000, GQ55_5G129800, GQ55_5G134500, GQ55_5G134600, GQ55_5G144000, GQ55_5G145000, GQ55_5G148200, GQ55_5G151000, GQ55_5G152700, GQ55_5G156000, GQ55_5G156800, GQ55_5G158100, GQ55_5G158200, GQ55_5G161900, GQ55_5G162000, GQ55_5G167400, GQ55_5G169500, GQ55_5G170200, GQ55_5G175800, GQ55_5G178100, GQ55_5G180600, GQ55_5G181000, GQ55_5G181600, GQ55_5G182600, GQ55_5G185400, GQ55_5G186000, GQ55_5G188900, GQ55_5G190900, GQ55_5G191000, GQ55_5G191100, GQ55_5G192100, GQ55_5G192300, GQ55_5G195200, GQ55_5G195300, GQ55_5G196700, GQ55_5G198000, GQ55_5G203500, GQ55_5G204000, GQ55_5G207500, GQ55_5G211100, GQ55_5G212800, GQ55_5G216500, GQ55_5G219500, GQ55_5G222500, GQ55_5G226100, GQ55_5G227400, GQ55_5G228800, GQ55_5G229000, GQ55_5G229100, GQ55_5G230100, GQ55_5G231900, GQ55_5G235300, GQ55_5G244900, GQ55_5G257900, GQ55_5G266300, GQ55_5G266500, GQ55_5G266900, GQ55_5G267100, GQ55_5G272900, GQ55_5G276000, GQ55_5G359900, GQ55_5G367300, GQ55_5G370200, GQ55_5G383900, GQ55_5G385800, GQ55_5G385900, GQ55_5G393800, GQ55_5G395200, GQ55_5G401900, GQ55_5G403300, GQ55_5G403400, GQ55_5G405500, GQ55_5G413600, GQ55_5G414500, GQ55_5G425800, GQ55_5G426500, GQ55_5G434500, GQ55_5G439600, GQ55_5G440800, GQ55_5G442600, GQ55_5G444400, GQ55_5G445800, GQ55_5G445900, GQ55_5G446000, GQ55_5G446800, GQ55_5G447400, GQ55_5G449900, GQ55_5G455000, GQ55_5G455200, GQ55_5G462000, GQ55_5G467400, GQ55_5G477800, GQ55_5G487000, GQ55_5G487600, GQ55_5G489600, GQ55_5G493800, GQ55_5G495700, GQ55_5G498100, GQ55_5G504500, GQ55_5G509100, GQ55_5G509600, GQ55_5G511500, GQ55_5G512700, GQ55_5G512900, GQ55_5G516600, GQ55_5G519300, GQ55_5G520600, GQ55_5G527900, GQ55_5G530100, GQ55_5G530500, GQ55_5G534100, GQ55_5G536200, GQ55_5G536500, GQ55_5G541700, GQ55_5G544500, GQ55_6G008300, GQ55_6G011000, GQ55_6G012800, GQ55_6G014900, GQ55_6G018800, GQ55_6G020500, GQ55_6G020600, GQ55_6G025000, GQ55_6G026400, GQ55_6G028800, GQ55_6G029300, GQ55_6G036000, GQ55_6G037200, GQ55_6G039900, GQ55_6G040500, GQ55_6G043000, GQ55_6G043500, GQ55_6G055600, GQ55_6G057300, GQ55_6G057400, GQ55_6G057500, GQ55_6G057600, GQ55_6G064400, GQ55_6G085400, GQ55_6G085500, GQ55_6G089500, GQ55_6G092800, GQ55_6G116100, GQ55_6G116300, GQ55_6G121400, GQ55_6G127700, GQ55_6G149500, GQ55_6G151500, GQ55_6G152000, GQ55_6G168300, GQ55_6G173000, GQ55_6G181100, GQ55_6G190900, GQ55_6G194300, GQ55_6G196600, GQ55_6G199200, GQ55_6G199300, GQ55_6G199400, GQ55_6G206500, GQ55_6G206700, GQ55_6G218800, GQ55_6G221300, GQ55_6G222800, GQ55_6G223700, GQ55_6G223800, GQ55_6G230900, GQ55_6G231600, GQ55_6G232000, GQ55_6G238100, GQ55_6G244600, GQ55_6G248200, GQ55_6G248300, GQ55_6G248800, GQ55_6G251600, GQ55_6G254700, GQ55_6G255400, GQ55_6G263800, GQ55_6G274000, GQ55_6G283200, GQ55_6G285500, GQ55_6G286000, GQ55_6G286700, GQ55_6G290800, GQ55_6G291600, GQ55_6G291900, GQ55_7G008100, GQ55_7G017100, GQ55_7G020700, GQ55_7G027300, GQ55_7G029500, GQ55_7G035100, GQ55_7G045500, GQ55_7G055200, GQ55_7G085800, GQ55_7G092500, GQ55_7G093400, GQ55_7G109500, GQ55_7G116800, GQ55_7G116900, GQ55_7G119500, GQ55_7G120400, GQ55_7G120700, GQ55_7G127400, GQ55_7G127500, GQ55_7G127600, GQ55_7G127700, GQ55_7G129500, GQ55_7G131800, GQ55_7G143200, GQ55_7G150900, GQ55_7G157700, GQ55_7G158800, GQ55_7G160300, GQ55_7G161000, GQ55_7G163300, GQ55_7G163600, GQ55_7G167700, GQ55_7G170600, GQ55_7G171300, GQ55_7G172100, GQ55_7G174500, GQ55_7G182700, GQ55_7G197500, GQ55_7G197800, GQ55_7G198800, GQ55_7G200500, GQ55_7G200600, GQ55_7G211600, GQ55_7G211800, GQ55_7G211900, GQ55_7G213800, GQ55_7G214000, GQ55_7G216200, GQ55_7G222300, GQ55_7G226900, GQ55_7G229000, GQ55_7G230600, GQ55_7G232600, GQ55_7G235600, GQ55_7G236300, GQ55_7G236400, GQ55_7G241000, GQ55_7G243000, GQ55_7G249900, GQ55_7G253900, GQ55_7G254000, GQ55_7G254200, GQ55_7G255100, GQ55_7G259000, GQ55_7G279600, GQ55_7G282100, GQ55_7G284200, GQ55_7G284500, GQ55_7G288200, GQ55_7G288700, GQ55_7G289500, GQ55_7G302400, GQ55_7G303600, GQ55_7G307000, GQ55_7G310000, GQ55_7G311400, GQ55_7G315400, GQ55_7G316500, GQ55_7G316900, GQ55_7G318400, GQ55_7G319600, GQ55_7G325400, GQ55_7G327100, GQ55_7G334400, GQ55_7G335600, GQ55_7G335800, GQ55_7G342900, GQ55_8G003500, GQ55_8G003600, GQ55_8G003900, GQ55_8G004300, GQ55_8G016900, GQ55_8G020300, GQ55_8G021400, GQ55_8G022300, GQ55_8G023700, GQ55_8G024500, GQ55_8G025600, GQ55_8G025700, GQ55_8G026500, GQ55_8G036800, GQ55_8G037000, GQ55_8G042700, GQ55_8G050000, GQ55_8G056200, GQ55_8G067900, GQ55_8G075100, GQ55_8G107200, GQ55_8G116300, GQ55_8G122600, GQ55_8G144600, GQ55_8G161400, GQ55_8G166400, GQ55_8G174400, GQ55_8G175400, GQ55_8G183500, GQ55_8G183600, GQ55_8G187600, GQ55_8G191000, GQ55_8G195000, GQ55_8G196500, GQ55_8G196700, GQ55_8G197100, GQ55_8G199100, GQ55_8G199200, GQ55_8G203400, GQ55_8G209700, GQ55_8G215100, GQ55_8G221000, GQ55_8G224800, GQ55_8G226800, GQ55_8G238200, GQ55_8G241200, GQ55_8G242200, GQ55_8G257000, GQ55_8G263700, GQ55_9G002000, GQ55_9G007900, GQ55_9G009800, GQ55_9G011700, GQ55_9G013200, GQ55_9G022100, GQ55_9G024800, GQ55_9G025900, GQ55_9G026800, GQ55_9G031100, GQ55_9G037700, GQ55_9G037800, GQ55_9G039800, GQ55_9G043500, GQ55_9G043700, GQ55_9G046200, GQ55_9G049900, GQ55_9G056100, GQ55_9G058900, GQ55_9G060100, GQ55_9G061300, GQ55_9G062000, GQ55_9G063100, GQ55_9G063300, GQ55_9G065100, GQ55_9G068700, GQ55_9G073300, GQ55_9G076000, GQ55_9G078700, GQ55_9G084000, GQ55_9G089300, GQ55_9G089800, GQ55_9G092200, GQ55_9G093300, GQ55_9G095200, GQ55_9G095300, GQ55_9G098200, GQ55_9G102000, GQ55_9G103000, GQ55_9G107400, GQ55_9G108900, GQ55_9G112900, GQ55_9G113100, GQ55_9G113200, GQ55_9G117100, GQ55_9G117400, GQ55_9G120000, GQ55_9G130500, GQ55_9G137800, GQ55_9G137900, GQ55_9G148200, GQ55_9G149500, GQ55_9G155000, GQ55_9G159900, GQ55_9G161600, GQ55_9G164400, GQ55_9G166300, GQ55_9G167400, GQ55_9G167500, GQ55_9G170500, GQ55_9G175800, GQ55_9G185400, GQ55_9G189100, GQ55_9G192600, GQ55_9G192900, GQ55_9G197200, GQ55_9G198200, GQ55_9G206500, GQ55_9G210900, GQ55_9G217100, GQ55_9G217700, GQ55_9G219400, GQ55_9G222400, GQ55_9G233600, GQ55_9G235800, GQ55_9G236600, GQ55_9G246600, GQ55_9G249200, GQ55_9G252400, GQ55_9G281700, GQ55_9G305000, GQ55_9G305100, GQ55_9G305200, GQ55_9G310700, GQ55_9G351600, GQ55_9G374900, GQ55_9G380400, GQ55_9G380900, GQ55_9G381300, GQ55_9G381500, GQ55_9G383600, GQ55_9G386100, GQ55_9G390000, GQ55_9G394500, GQ55_9G406700, GQ55_9G406800, GQ55_9G407900, GQ55_9G409000, GQ55_9G409100, GQ55_9G411000, GQ55_9G413400, GQ55_9G413800, GQ55_9G418700, GQ55_9G423600, GQ55_9G424300, GQ55_9G426000, GQ55_9G426200, GQ55_9G428600, GQ55_9G428800, GQ55_9G432400, GQ55_9G441300, GQ55_9G448200, GQ55_9G448800, GQ55_9G453900, GQ55_9G454300, GQ55_9G455000, GQ55_9G456800, GQ55_9G470100, GQ55_9G475800, GQ55_9G478000, GQ55_9G480200, GQ55_9G483200, GQ55_9G483800, GQ55_9G483900, GQ55_9G490800, GQ55_9G492800, GQ55_9G495900, GQ55_9G496900, GQ55_9G501900, GQ55_9G502800, GQ55_9G502900, GQ55_9G503000, GQ55_9G506400, GQ55_9G507700, GQ55_9G511400, GQ55_9G512400, GQ55_9G513100, GQ55_9G515600, GQ55_9G515800, GQ55_9G517300, GQ55_9G517900, GQ55_9G521400, GQ55_9G522400, GQ55_9G522500, GQ55_9G527000, GQ55_9G528500, GQ55_9G528700, GQ55_9G529900, GQ55_9G531500, GQ55_9G532300, GQ55_9G532500, GQ55_9G532900, GQ55_9G538800, GQ55_9G538900, GQ55_9G540400, GQ55_9G541700, GQ55_9G544400, GQ55_9G548900, GQ55_9G549500, GQ55_9G554500, GQ55_9G554800, GQ55_9G558600, GQ55_9G559600, GQ55_9G561000, GQ55_9G567300, GQ55_9G573200, GQ55_9G578000, GQ55_9G578800, GQ55_9G580000, GQ55_9G581000, GQ55_9G583300, GQ55_9G585500, GQ55_9G587500, GQ55_9G587800, GQ55_9G591300, GQ55_9G591400, GQ55_9G592200, GQ55_9G598500, GQ55_9G600500, GQ55_9G604900, GQ55_9G611800, GQ55_9G612500, GQ55_9G617000, GQ55_9G622700, GQ55_9G623500, GQ55_9G624700, GQ55_9G624900, GQ55_9G625700, GQ55_9G628100, GQ55_9G629100, GQ55_9G633400, GQ55_9G639700, GQ55_9G640000, GQ55_9G641100, GQ55_9G641400, GQ55_9G642600, GQ55_9G645400, GQ55_9G649400, GQ55_9G651100
Oryza sativa Japonica Group genes: CPK13, CPK5, RBOHE, RBOHF